MapMan bin: Protein modification > methylation > type-II arginine N-methyltransferase (PRMT7)
Species: Quercus lobata
Database: MapMan bin assignment (PLAZA 5.0)
Identifier: 18.10.3
Parent bin: Protein modification > methylation

Genes assigned to this bin (1):
- PRMT7 (protein arginine methyltransferase 7)
